Nitrogen metabolism in Blastomyces percursus

Class: Energy metabolism. Proteins placed by automatic annotation (unreviewed entries).

Member: glutamate synthase (NADH) (EC 1.4.1.14). Genes: ACJ73_01704 (A0A1J9QEK9)
  2 L-glutamate + NAD(+) = L-glutamine + 2-oxoglutarate + NADH + H(+) [RHEA:13753]
